EMBL GEMs Ramlibacter tataouinensis 5 10: Fatty acid activation
Organism: Ramlibacter tataouinensis 5 10
3 reactions and 6 genes.
The model file names no subsystems; reactions are grouped by the subsystem or pathway that their identifiers have in BiGG, VMH, KEGG or MetaCyc, so a group may be only a fragment of its pathway.

1. Fatty acid  CoA ligase  hexadecanoate (FACOAL160), EC 6.2.1.3
   ATP + CoA + Hexadecanoate (n-C16:0) -> AMP + Palmitoyl-CoA (n-C16:0CoA) + Diphosphate  (cytosol)
   Genes: WP_061495982.1 or WP_061500502.1 or WP_061500949.1 or WP_061501467.1 or WP_061501611.1 or WP_061501953.1

2. Fatty acid  CoA ligase  hexadecenoate (FACOAL161)
   ATP + CoA + Hexadecenoate (n-C16:1) -> AMP + Hexadecenoyl-CoA (n-C16:1CoA) + Diphosphate  (cytosol)
   Genes: WP_061495982.1 or WP_061500502.1 or WP_061501953.1

3. Fatty acid  CoA ligase  octadecenoate (FACOAL181)
   ATP + CoA + Octadecenoate (n-C18:1) -> AMP + Octadecenoyl-CoA (n-C18:1CoA) + Diphosphate  (cytosol)
   Genes: WP_061495982.1 or WP_061500502.1 or WP_061501953.1

Genes: WP_061495982.1, WP_061500502.1, WP_061500949.1, WP_061501467.1, WP_061501611.1, WP_061501953.1